One subsystem of Gut microbiome atlas model msp_0240, a genome-scale metabolic model of unclassified Oscillospiraceae (metagenomic species pangenome msp_0240): 6 reactions.
The model file names no subsystems; reactions are grouped by the subsystem or pathway that their identifiers have in BiGG, VMH, KEGG or MetaCyc, so a group may be only a fragment of its pathway.

1. L-Tryotophan indole-lyase (deaminating), EC 4.1.99.1
   H2O + L-Tryptophan -> NH3 + Pyruvate + indol  (cytosol)

2. L-Tryptophan:oxygen 2-oxidoreductase(decarboxylating), EC 1.13.12.3
   O2 + L-Tryptophan -> H2O + CO2 + Indole-3-acetamide  (cytosol)

3. N-Formylanthranilate amidohydrolase, EC 3.5.1.9
   H2O + Formylanthranilate <-> Formate + H+ + Anthranilate  (cytosol)

4. N-Formyl-L-kynurenine amidohydrolase, EC 3.5.1.9
   H2O + N-Formylkynurenine <-> Formate + H+ + L-Kynurenine  (cytosol)

5. Aryl-formylamine amidohydrolase, EC 3.5.1.9
   H2O + 5-Hydroxy-N-formylkynurenine <-> Formate + H+ + 5-Hydroxykynurenine  (cytosol)

6. 3-Indoleacetonitrile aminohydrolase, EC 3.5.5.1
   2 H2O + 3-Indoleacetonitrile <-> NH3 + Indoleacetate  (cytosol)

Subsystem: Tryptophan metabolism